# Cysteine and methionine metabolism - Clostridium novyi
KEGG pathway cno00270
Organism: Clostridium novyi (Prokaryotes > Bacteria > Clostridia > Clostridium)
Projected from a reference pathway through KEGG orthologs, so not all of it need apply to this organism.
Class: Metabolism > Amino acid metabolism

Cysteine biosynthesis, serine => cysteine (module M00021, complete in this genome):
1) L-Serine <=> O-Acetyl-L-serine. L-Serine + Acetyl-CoA <=> O-Acetyl-L-serine + CoA (R00586, EC 2.3.1.30). Catalysed by serine O-acetyltransferase: NT01CX_1391.
2) O-Acetyl-L-serine + Hydrogen sulfide => L-Cysteine. O-Acetyl-L-serine + Hydrogen sulfide <=> L-Cysteine + Acetate (R00897, EC 2.5.1.47). Catalysed by cysteine synthase: cysK (NT01CX_0572).

Methionine biosynthesis, aspartate => homoserine => methionine (module M00017, partly present):
1) L-Aspartate => 4-Phospho-L-aspartate. ATP + L-Aspartate <=> ADP + 4-Phospho-L-aspartate (R00480, EC 2.7.2.4). Catalysed by aspartate kinase: NT01CX_2128, NT01CX_0187.
2) 4-Phospho-L-aspartate => L-Aspartate 4-semialdehyde. L-Aspartate 4-semialdehyde + Orthophosphate + NADP+ <=> 4-Phospho-L-aspartate + NADPH + H+ (R02291, EC 1.2.1.11). Catalysed by aspartate-semialdehyde dehydrogenase: NT01CX_1747.
3) L-Aspartate 4-semialdehyde <=> L-Homoserine. L-Homoserine + NAD+ <=> L-Aspartate 4-semialdehyde + NADH + H+ (R01773, EC 1.1.1.3). Catalysed by homoserine dehydrogenase: NT01CX_0896. Alternatively: L-Homoserine + NADP+ <=> L-Aspartate 4-semialdehyde + NADPH + H+ (R01775, EC 1.1.1.3). Catalysed by homoserine dehydrogenase: NT01CX_0896.
4) L-Homoserine <=> O-Succinyl-L-homoserine. Succinyl-CoA + L-Homoserine <=> CoA + O-Succinyl-L-homoserine (R01777, EC 2.3.1.46). Catalysed by homoserine O-succinyltransferase/O-acetyltransferase: metA (NT01CX_1211).
5) O-Succinyl-L-homoserine => L-Cystathionine. Reaction R03260. No gene is listed for this step.
6) From the product of step 3: L-Homoserine => O-Phospho-L-homoserine. ATP + L-Homoserine <=> ADP + O-Phospho-L-homoserine (R01771, EC 2.7.1.39). Catalysed by homoserine kinase: thrB (NT01CX_0707).
7) O-Phospho-L-homoserine => L-Cystathionine. Reaction R13363. No gene is listed for this step.
8) L-Cystathionine => L-Homocysteine. Reaction R01286. No gene is listed for this step.
9) L-Homocysteine => L-Methionine. 5-Methyltetrahydrofolate + L-Homocysteine <=> Tetrahydrofolate + L-Methionine (R00946, EC 2.1.1.13). Catalysed by 5-methyltetrahydrofolate--homocysteine methyltransferase: NT01CX_2109.

Further reactions:
- L-Methionine => S-Adenosyl-L-methionine. Orthophosphate + Diphosphate + S-Adenosyl-L-methionine <=> ATP + L-Methionine + H2O (R00177, EC 2.5.1.6). Catalysed by S-adenosylmethionine synthetase: metK (NT01CX_0516).
- 5'-Methylthioadenosine => 5-Methylthio-D-ribose. 5'-Methylthioadenosine + H2O <=> Adenine + 5-Methylthio-D-ribose (R01401, EC 3.2.2.9). Catalysed by adenosylhomocysteine nucleosidase: NT01CX_1949.
- 5'-Methylthioadenosine => S-Methyl-5-thio-D-ribose 1-phosphate. 5'-Methylthioadenosine + Orthophosphate <=> Adenine + S-Methyl-5-thio-D-ribose 1-phosphate (R01402, EC 2.4.2.28). Catalysed by purine-nucleoside/S-methyl-5'-thioadenosine phosphorylase / adenosine deaminase: NT01CX_2256.
- S-Adenosyl-L-homocysteine => S-Ribosyl-L-homocysteine. S-Adenosyl-L-homocysteine + H2O <=> S-Ribosyl-L-homocysteine + Adenine (R00194, EC 3.2.2.9). Catalysed by adenosylhomocysteine nucleosidase: NT01CX_1949.
- L-Methionine => Methanethiol. L-Methionine + H2O <=> Methanethiol + Ammonia + 2-Oxobutanoate (R00654, EC 4.4.1.11). Catalysed by methionine-gamma-lyase: megL (NT01CX_0149).
- Methanethiol => L-Methionine. O-Acetyl-L-homoserine + Methanethiol <=> L-Methionine + Acetate (R00651, EC 2.5.1.49). Catalysed by O-acetylhomoserine (thiol)-lyase: NT01CX_1210.
- 5'-Methylthioadenosine => 5'-S-Methyl-5'-thioinosine. 5'-Methylthioadenosine + H2O <=> 5'-S-Methyl-5'-thioinosine + Ammonia (R09660, EC 3.5.4.31). Catalysed by 5-methylthioadenosine/S-adenosylhomocysteine deaminase: trzA (NT01CX_1814).
- S-Inosyl-L-homocysteine => S-Adenosyl-L-homocysteine. S-Adenosyl-L-homocysteine + H2O <=> S-Inosyl-L-homocysteine + Ammonia (R00193, EC 3.5.4.28). Catalysed by 5-methylthioadenosine/S-adenosylhomocysteine deaminase: trzA.
- L-Homoserine => O-Acetyl-L-homoserine. Acetyl-CoA + L-Homoserine <=> CoA + O-Acetyl-L-homoserine (R01776, EC 2.3.1.31). Catalysed by homoserine O-succinyltransferase/O-acetyltransferase: metA.
- O-Acetyl-L-homoserine => L-Homocysteine. O-Acetyl-L-homoserine + Hydrogen sulfide <=> L-Homocysteine + Acetate (R01287, EC 2.5.1.49). Catalysed by O-acetylhomoserine (thiol)-lyase: NT01CX_1210.
- O-Acetyl-L-homoserine => L-Homocysteine. O-Acetyl-L-homoserine + Thiosulfate + Thioredoxin + H+ <=> L-Homocysteine + Sulfite + Thioredoxin disulfide + Acetate (R02026). Catalysed by O-acetylhomoserine (thiol)-lyase: NT01CX_1210.
- 2-Oxobutanoate <=> (S)-2-Aminobutanoate. (S)-2-Aminobutanoate + 2-Oxoglutarate <=> 2-Oxobutanoate + L-Glutamate (R10991, EC 2.6.1.42). Catalysed by branched-chain amino acid aminotransferase: NT01CX_1857, ilvE (NT01CX_0183), ilvE (NT01CX_2030).
- 3-Sulfino-L-alanine => 3-Sulfinylpyruvate. 3-Sulfino-L-alanine + 2-Oxoglutarate <=> 3-Sulfinylpyruvate + L-Glutamate (R02619, EC 2.6.1.1). Catalysed by aspartate aminotransferase: NT01CX_2120, NT01CX_2121; aspartate aminotransferase: NT01CX_0284.
- Mercaptopyruvate => 3-Mercaptolactate. 3-Mercaptolactate + NAD+ <=> Mercaptopyruvate + NADH + H+ (R03104, EC 1.1.1.27). Catalysed by L-lactate dehydrogenase: NT01CX_0236.
- L-Cysteine <=> Mercaptopyruvate. L-Cysteine + 2-Oxoglutarate <=> Mercaptopyruvate + Glutamate (R00896, EC 2.6.1.1). Catalysed by aspartate aminotransferase: NT01CX_2120, NT01CX_2121; aspartate aminotransferase: NT01CX_0284.
- L-Cysteate <=> 3-Sulfopyruvate. L-Cysteate + 2-Oxoglutarate <=> 3-Sulfopyruvate + L-Glutamate (R02433, EC 2.6.1.1). Catalysed by aspartate aminotransferase: NT01CX_2120, NT01CX_2121; aspartate aminotransferase: NT01CX_0284.
- L-Serine => Dehydroalanine. L-Serine <=> Dehydroalanine + H2O (R00590, EC 4.3.1.17). Catalysed by L-serine dehydratase: sdaAA (NT01CX_1254), sdaAB (NT01CX_1255).
- 3-Phosphonooxypyruvate <=> 3-Phospho-D-glycerate. 3-Phospho-D-glycerate + NAD+ <=> 3-Phosphonooxypyruvate + NADH + H+ (R01513, EC 1.1.1.95). Catalysed by D-3-phosphoglycerate dehydrogenase / 2-oxoglutarate reductase: serA (NT01CX_0728).
- O-Phospho-L-serine => L-Cysteine. O-Phospho-L-serine + Hydrogen sulfide <=> L-Cysteine + Orthophosphate (R07274, EC 2.5.1.47). Catalysed by cysteine synthase: cysK.

Modules complete in this genome:
- Cysteine biosynthesis, serine => cysteine (M00021)
